L-alanine degradation via transaminase pathway in Oxyruncus cristatus

Class: Amino-acid degradation. Proteins placed by automatic annotation (unreviewed entries).

Sub-pathway: pyruvate from L-alanine
Step 1 of 1: alanine transaminase (EC 2.6.1.2). Genes: Gpt2 (OXYCRI_R03803, A0A7L0ZN24)
  L-alanine + 2-oxoglutarate = pyruvate + L-glutamate [RHEA:19453]
